Gut microbiome atlas model msp_0561: Xylene degradation
Organism: unclassified Lachnospiraceae (metagenomic species pangenome msp_0561)
4 reactions.
The model file names no subsystems; reactions are grouped by the subsystem or pathway that their identifiers have in BiGG, VMH, KEGG or MetaCyc, so a group may be only a fragment of its pathway.

- NADH + O2 + H+ + Toluate -> NAD + 4-Methylcyclohexa-3,5-diene-1,2-cis-diol-1-carboxylic acid in the cytosol. benzoate 1,2-dioxygenase (EC 1.14.12.-, 1.14.12.10), no gene assigned.
- NADPH + O2 + H+ + Toluate -> NADP + 4-Methylcyclohexa-3,5-diene-1,2-cis-diol-1-carboxylic acid in the cytosol. rxn03603 (EC 1.14.12.-), no gene assigned.
- NADH + O2 + H+ + o-Toluate -> NAD + 1,2-Dihydroxy-6-methylcyclohexa-3,5-dienecarboxylate in the cytosol. rxn03728 (EC 1.14.12.-), no gene assigned.
- NADH + O2 + H+ + m-toluate -> NAD + 1,2-Dihydroxy-3-methylcyclohexa-3,5-dienecarboxylate in the cytosol. benzoate 1,2-dioxygenase (EC 1.14.12.-, 1.14.12.10), no gene assigned.